AMP biosynthesis via de novo pathway in Oricola thermophila

Class: Purine metabolism. Proteins placed by automatic annotation (unreviewed entries).

Sub-pathway: AMP from IMP
Step 1 of 2: adenylosuccinate synthase (EC 6.3.4.4). Genes: purA (HTY61_00040, A0A6N1VBT9)
  IMP + L-aspartate + GTP = N(6)-(1,2-dicarboxyethyl)-AMP + GDP + phosphate + 2 H(+) [RHEA:15753]
Step 2 of 2: adenylosuccinate lyase (EC 4.3.2.2). Genes: HTY61_06020 (A0A6N1VAL7)
  (2S)-2-[5-amino-1-(5-phospho-beta-D-ribosyl)imidazole-4-carboxamido]succinate = 5-amino-1-(5-phospho-beta-D-ribosyl)imidazole-4-carboxamide + fumarate [RHEA:23920]
  N(6)-(1,2-dicarboxyethyl)-AMP = fumarate + AMP [RHEA:16853]
